Organism: Bradyrhizobium niftali. Proteins placed by automatic annotation (unreviewed entries).

Member: L-erythrulose-1-phosphate isomerase (EC 5.3.1.33). Genes: tpiA (E4K65_17415, A0A4Y9LVM5)
  L-erythrulose 1-phosphate = D-erythrulose 4-phosphate [RHEA:49588]

Pathway: erythritol degradation (carbohydrate metabolism) in Bradyrhizobium niftali.
